# Protein biosynthesis > organelle machinery > plastidial ribosome > small ribosomal subunit proteome > component psPSRP3

Organism: Salvia bowleyana
Source: MapMan bin assignment (PLAZA 5.0)

Genes assigned to this bin (2):
- SalBow8G5571
- SalBow6G4895

Identifier: 17.7.2.2.23
Parent bin: Protein biosynthesis > organelle machinery > plastidial ribosome > small ribosomal subunit proteome
